# Homologous recombination - Kingella oralis
KEGG pathway koa03440
Organism: Kingella oralis (Prokaryotes > Bacteria > Betaproteobacteria > Kingella)
Derived from the reference map by orthology, which does not show that the pathway is active here.
Only part of this genome's gene assignments is listed here.
Class: Genetic Information Processing > Replication and repair

Genes:
  pnp (H3L93_05535): polyribonucleotide nucleotidyltransferase [K00962; EC 2.7.7.8]
  ruvC (H3L93_12240): crossover junction endodeoxyribonuclease RuvC [K01159; EC 3.1.21.10]
  polA (H3L93_12180): DNA polymerase I [K02335; EC 2.7.7.7]
  dnaE (H3L93_09510): DNA polymerase III subunit alpha [K02337; EC 2.7.7.7]
  H3L93_11515: DNA polymerase III subunit beta [K02338; EC 2.7.7.7]
  H3L93_05310: DNA polymerase III subunit delta [K02340; EC 2.7.7.7]
  holB (H3L93_03540): DNA polymerase III subunit delta' [K02341; EC 2.7.7.7]
  dnaQ (H3L93_00560): DNA polymerase III subunit epsilon [K02342; EC 2.7.7.7]
  H3L93_00850: 3'-5' exonuclease [K02342; EC 2.7.7.7]
  dnaX (H3L93_08605): DNA polymerase III subunit gamma\/tau [K02343; EC 2.7.7.7]
  priB (H3L93_06375): primosomal replication protein N [K02686]
  H3L93_09720: single-stranded DNA-binding protein [K03111]
  H3L93_10045: single-stranded DNA-binding protein [K03111]
  ruvA (H3L93_11510): Holliday junction branch migration protein RuvA [K03550]
  ruvB (H3L93_08610): Holliday junction branch migration DNA helicase RuvB [K03551; EC 5.6.2.4]
  recA (H3L93_09960): recombinase RecA [K03553]
  recX (H3L93_04000): recombination regulator RecX [K03565]
  recD (H3L93_04760): exodeoxyribonuclease V subunit alpha [K03581; EC 3.1.11.5]
  recB (H3L93_03985): exodeoxyribonuclease V subunit beta [K03582; EC 3.1.11.5]
  recC (H3L93_09030): exodeoxyribonuclease V subunit gamma [K03583; EC 3.1.11.5]
  recO (H3L93_07725): DNA repair protein RecO [K03584]
  recN (H3L93_02115): DNA repair protein RecN [K03631]
  recQ (H3L93_12645): DNA helicase RecQ [K03654; EC 5.6.2.4]
  recG (H3L93_02645): ATP-dependent DNA helicase RecG [K03655; EC 5.6.2.4]
  H3L93_00440: UvrD-helicase domain-containing protein [K03657; EC 5.6.2.4]
  H3L93_00765: primosomal protein N' [K04066; EC 5.6.2.4]
  recR (H3L93_04830): recombination protein RecR [K06187]
  recJ (H3L93_09555): single-stranded-DNA-specific exonuclease RecJ [K07462; EC 3.1.-.-]
